# Protein modification > phosphorylation > CMGC protein kinase superfamily > CDK protein kinase families > protein kinase (CDKG)

Organism: Lactuca sativa
Source: MapMan bin assignment (PLAZA 5.0)

Genes assigned to this bin (2):
- Lsat_1_v5_gn_8_149701
- Lsat_1_v5_gn_4_76420

Identifier: 18.4.3.1.7
Parent bin: Protein modification > phosphorylation > CMGC protein kinase superfamily > CDK protein kinase families
